EMBL GEMs Henriciella marina DSM 19595: Cysteine Metabolism
Organism: Henriciella marina DSM 19595
11 reactions and 21 genes.
The model file names no subsystems; reactions are grouped by the subsystem or pathway that their identifiers have in BiGG, VMH, KEGG or MetaCyc, so a group may be only a fragment of its pathway.

reaction | equation | compartment | EC | gene rule | PMID
Alanyl aminopeptidase (cys-gly) | Cys-Gly + H2O -> L-Cysteine + Glycine | cytosol | 3.4.13.18 | WP_018146995.1 or WP_018147406.1 or WP_018148278.1 or WP_018149279.1 | -
Cysteine synthase  Thiosulfate | O-Acetyl-L-serine + Reduced thioredoxin + Thiosulfate <-> Acetate + L-Cysteine + H+ + Sulfite + Oxidized thioredoxin | cytosol | 2.5.1.47, 2.5.1.49, 4.2.99.8 | - | -
Cysteine Desulfhydrase | L-Cysteine + H2O -> Hydrogen sulfide + Ammonium + Pyruvate | cytosol | 4.4.1.8 | WP_018146882.1 or WP_018147270.1 | -
Cysteine synthase | O-Acetyl-L-serine + Hydrogen sulfide -> Acetate + L-Cysteine + H+ | cytosol | 2.5.1.65 | WP_018146522.1 or WP_018147272.1 or WP_018148572.1 | -
Sulfate adenyltransferase | ATP + GTP + H2O + Sulfate -> Adenosine 5'-phosphosulfate + GDP + Phosphate + Diphosphate | cytosol | 2.7.7.4 | WP_018146785.1 or (WP_018148428.1 and WP_018148429.1) or (WP_018148429.1 and WP_018148987.1) | -
Adenylyl-sulfate kinase | Adenosine 5'-phosphosulfate + ATP -> ADP + H+ + 3'-Phosphoadenylyl sulfate | cytosol | 2.7.1.25 | WP_018147482.1 | -
Phosphoadenylyl-sulfate reductase (thioredoxin) | 3'-Phosphoadenylyl sulfate + Reduced thioredoxin -> 2 H+ + Adenosine 3',5'-bisphosphate + Sulfite + Oxidized thioredoxin | cytosol | 1.8.4.8 | WP_018146711.1 or WP_018148699.1 | -
3',5'-bisphosphate nucleotidase | H2O + Adenosine 3',5'-bisphosphate -> AMP + Phosphate | cytosol | 3.1.3.7 | WP_018147060.1 or WP_018148433.1 | -
Phosphoadenylyl-sulfate reductase (glutaredoxin) | Glutaredoxin (reduced) + 3'-Phosphoadenylyl sulfate -> Glutaredoxin (oxidized) + 2 H+ + Adenosine 3',5'-bisphosphate + Sulfite | cytosol | 1.8.4.8 | WP_018148922.1 | -
Serine O-acetyltransferase | Acetyl-CoA + L-Serine <-> O-Acetyl-L-serine + CoA | cytosol | 2.3.1.30 | WP_018147947.1 | -
O-acetyl-L-serine sulfhydrylase | O-Acetyl-L-serine + Thiosulfate -> Acetate + S-Sulfo-L-cysteine | cytosol | 2.5.1.47 | WP_018148335.1 | -